Organism: Pichia membranifaciens. Proteins placed by automatic annotation (unreviewed entries).

Sub-pathway: S-adenosyl-L-methionine from L-methionine
Step 1 of 1: methionine adenosyltransferase (EC 2.5.1.6). Genes: PMKS-000457 (A0A1Q2YBQ8)
  L-methionine + ATP + H2O = S-adenosyl-L-methionine + phosphate + diphosphate [RHEA:21080]

Pathway: S-adenosyl-L-methionine biosynthesis (amino-acid biosynthesis) in Pichia membranifaciens.
